Protein translocation > mitochondrion > outer mitochondrion membrane SAM insertion system
Carica papaya, MapMan bin assignment (PLAZA 5.0)

Identifier: 23.2.2
Parent bin: Protein translocation > mitochondrion
Child terms with annotated genes: Protein translocation > mitochondrion > outer mitochondrion membrane SAM insertion system > component SAM/Tob55 (1); Protein translocation > mitochondrion > outer mitochondrion membrane SAM insertion system > component Metaxin (1)

Protein translocation > mitochondrion > outer mitochondrion membrane SAM insertion system > component SAM/Tob55 (1):
Cpa.g.sc19.146

Protein translocation > mitochondrion > outer mitochondrion membrane SAM insertion system > component Metaxin (1):
- Cpa.g.sc95.29
